L-cysteine biosynthesis in Acromyrmex insinuator

Class: Amino-acid biosynthesis. Proteins placed by automatic annotation (unreviewed entries).

Sub-pathway: L-cysteine from L-homocysteine and L-serine
Step 1 of 2: cystathionine beta-synthase (EC 4.2.1.22). Genes: Cbs (G6Z75_0010656, A0A836EFP6)
  L-homocysteine + L-serine = L,L-cystathionine + H2O [RHEA:10112]

Not placed at a step:
Other members. Genes: Cth_1 (G6Z75_0004844, A0A836EBR6), Cth_0 (G6Z75_0004843, A0A836EUW0)
